Organism: Allopseudospirillum japonicum. Proteins placed by automatic annotation (unreviewed entries).

Sub-pathway: L-histidine from 5-phospho-alpha-D-ribose 1-diphosphate
Step 1 of 9: ATP phosphoribosyltransferase (EC 2.4.2.17). Genes: hisG (SAMN05421831_101276, A0A1H6QLN4)
  1-(5-phospho-beta-D-ribosyl)-ATP + diphosphate = 5-phospho-alpha-D-ribose 1-diphosphate + ATP [RHEA:18473]
Step 2 of 9: phosphoribosyl-ATP diphosphatase (EC 3.6.1.31). Genes: hisE (SAMN05421831_103133, A0A1H6R6Z9)
  1-(5-phospho-beta-D-ribosyl)-ATP + H2O = 1-(5-phospho-beta-D-ribosyl)-5'-AMP + diphosphate + H(+) [RHEA:22828]
Step 3 of 9: phosphoribosyl-AMP cyclohydrolase (EC 3.5.4.19); phosphoribosyl-ATP diphosphatase (EC 3.6.1.31). Genes: hisI (SAMN05421831_10693, A0A1H6SLJ1)
  1-(5-phospho-beta-D-ribosyl)-5'-AMP + H2O = 1-(5-phospho-beta-D-ribosyl)-5-[(5-phospho-beta-D-ribosylamino)methylideneamino]imidazole-4-carboxamide [RHEA:20049]
  1-(5-phospho-beta-D-ribosyl)-ATP + H2O = 1-(5-phospho-beta-D-ribosyl)-5'-AMP + diphosphate + H(+) [RHEA:22828]
Step 4 of 9: 1-(5-phosphoribosyl)-5-[(5-phosphoribosylamino)methylideneamino]imidazole-4-carboxamide isomerase (EC 5.3.1.16). Genes: hisA (SAMN05421831_10390, A0A1H6R5C7)
  1-(5-phospho-beta-D-ribosyl)-5-[(5-phospho-beta-D-ribosylamino)methylideneamino]imidazole-4-carboxamide = 5-[(5-phospho-1-deoxy-D-ribulos-1-ylimino)methylamino]-1-(5-phospho-beta-D-ribosyl)imidazole-4-carboxamide [RHEA:15469]
Step 5 of 9: imidazole glycerol-phosphate synthase (EC 4.3.2.10). Genes: hisF (SAMN05421831_10391, A0A1H6REL7)
  5-[(5-phospho-1-deoxy-D-ribulos-1-ylimino)methylamino]-1-(5-phospho-beta-D-ribosyl)imidazole-4-carboxamide + L-glutamine = D-erythro-1-(imidazol-4-yl)glycerol 3-phosphate + 5-amino-1-(5-phospho-beta-D-ribosyl)imidazole-4-carboxamide + L-glutamate + H(+) [RHEA:24793]
Step 5 of 9: imidazole glycerol-phosphate synthase (EC 4.3.2.10); glutaminase (EC 3.5.1.2). Genes: hisH (SAMN05421831_10389, A0A1H6REG5)
  5-[(5-phospho-1-deoxy-D-ribulos-1-ylimino)methylamino]-1-(5-phospho-beta-D-ribosyl)imidazole-4-carboxamide + L-glutamine = D-erythro-1-(imidazol-4-yl)glycerol 3-phosphate + 5-amino-1-(5-phospho-beta-D-ribosyl)imidazole-4-carboxamide + L-glutamate + H(+) [RHEA:24793]
  L-glutamine + H2O = L-glutamate + NH4(+) [RHEA:15889]
Step 6 of 9: imidazoleglycerol-phosphate dehydratase (EC 4.2.1.19). Genes: hisB (SAMN05421831_10388, A0A1H6RCC0)
  D-erythro-1-(imidazol-4-yl)glycerol 3-phosphate = 3-(imidazol-4-yl)-2-oxopropyl phosphate + H2O [RHEA:11040]
Step 7 of 9: histidinol-phosphate transaminase (EC 2.6.1.9). Genes: hisC (SAMN05421831_101274, A0A1H6QFX1), hisC (SAMN05421831_106113, A0A1H6SMW3)
  L-histidinol phosphate + 2-oxoglutarate = 3-(imidazol-4-yl)-2-oxopropyl phosphate + L-glutamate [RHEA:23744]
Step 9 of 9: histidinol dehydrogenase (EC 1.1.1.23). Genes: hisD (SAMN05421831_101275, A0A1H6QDE1)
  L-histidinol + 2 NAD(+) + H2O = L-histidine + 2 NADH + 3 H(+) [RHEA:20641]

Not placed at a step:
Other members. Genes: hisZ (SAMN05421831_101397, A0A1H6QRG1)

Pathway: L-histidine biosynthesis (amino-acid biosynthesis) in Allopseudospirillum japonicum.
